Pathway: Glycine, serine and threonine metabolism - Lelliottia jeotgali
KEGG pathway lef00260
Organism: Lelliottia jeotgali (Prokaryotes > Bacteria > Enterobacteria > Lelliottia)
The steps and any description are KEGG's general ones. This genome's genes are matched to them by orthology.
Class: Metabolism > Amino acid metabolism

Serine is derived from 3-phospho-D-glycerate, an intermediate of glycolysis, and glycine is derived from serine. Threonine is an essential amino acid, which animals cannot synthesize. In bacteria and plants, threonine is derived from aspartate.

## Threonine biosynthesis, aspartate => homoserine => threonine (module M00018, complete in this genome)
Step 1: L-Aspartate => 4-Phospho-L-aspartate. ATP + L-Aspartate <=> ADP + 4-Phospho-L-aspartate (R00480, EC 2.7.2.4). Catalysed by aspartate kinase: LJPFL01_0230; bifunctional aspartokinase / homoserine dehydrogenase 1: LJPFL01_0642; bifunctional aspartokinase / homoserine dehydrogenase 2: LJPFL01_4162.
Step 2: 4-Phospho-L-aspartate => L-Aspartate 4-semialdehyde. L-Aspartate 4-semialdehyde + Orthophosphate + NADP+ <=> 4-Phospho-L-aspartate + NADPH + H+ (R02291, EC 1.2.1.11). Catalysed by aspartate-semialdehyde dehydrogenase: LJPFL01_3946.
Step 3: L-Aspartate 4-semialdehyde <=> L-Homoserine. L-Homoserine + NAD+ <=> L-Aspartate 4-semialdehyde + NADH + H+ (R01773, EC 1.1.1.3). Catalysed by bifunctional aspartokinase / homoserine dehydrogenase 1: LJPFL01_0642; bifunctional aspartokinase / homoserine dehydrogenase 2: LJPFL01_4162. Alternatively: L-Homoserine + NADP+ <=> L-Aspartate 4-semialdehyde + NADPH + H+ (R01775, EC 1.1.1.3). Catalysed by bifunctional aspartokinase / homoserine dehydrogenase 1: LJPFL01_0642; bifunctional aspartokinase / homoserine dehydrogenase 2: LJPFL01_4162.
Step 4: L-Homoserine => O-Phospho-L-homoserine. ATP + L-Homoserine <=> ADP + O-Phospho-L-homoserine (R01771, EC 2.7.1.39). Catalysed by homoserine kinase: LJPFL01_0643.
Step 5: O-Phospho-L-homoserine => L-Threonine. O-Phospho-L-homoserine + H2O <=> L-Threonine + Orthophosphate (R01466, EC 4.2.3.1). Catalysed by threonine synthase: LJPFL01_0644.

## Serine biosynthesis, glycerate-3P => serine (module M00020, complete in this genome)
Step 1: 3-Phospho-D-glycerate <=> 3-Phosphonooxypyruvate. 3-Phospho-D-glycerate + NAD+ <=> 3-Phosphonooxypyruvate + NADH + H+ (R01513, EC 1.1.1.95). Catalysed by D-3-phosphoglycerate dehydrogenase / 2-oxoglutarate reductase: LJPFL01_3407.
Step 2: 3-Phosphonooxypyruvate <=> O-Phospho-L-serine. O-Phospho-L-serine + 2-Oxoglutarate <=> 3-Phosphonooxypyruvate + L-Glutamate (R04173, EC 2.6.1.52). Catalysed by phosphoserine aminotransferase: LJPFL01_1466.
Step 3: O-Phospho-L-serine => L-Serine. O-Phospho-L-serine + H2O <=> L-Serine + Orthophosphate (R00582, EC 3.1.3.3). Catalysed by phosphoserine phosphatase: LJPFL01_0625.

## Glycine cleavage system (module M00621, complete in this genome)
Step 1: Glycine + Lipoylprotein <=> [Protein]-S8-aminomethyldihydrolipoyllysine + CO2 (R03425, EC 1.4.4.2). Catalysed by glycine cleavage system P protein (glycine dehydrogenase): LJPFL01_3398.
Step 2: [Protein]-S8-aminomethyldihydrolipoyllysine + Tetrahydrofolate <=> Dihydrolipoylprotein + 5,10-Methylenetetrahydrofolate + Ammonia (R04125, EC 2.1.2.10). Catalysed by glycine cleavage system T protein (aminomethyltransferase): LJPFL01_3400.
Step 3: Dihydrolipoylprotein => Lipoylprotein. Dihydrolipoylprotein + NAD+ <=> Lipoylprotein + NADH + H+ (R03815, EC 1.8.1.4). Catalysed by dihydrolipoyl dehydrogenase: LJPFL01_0752.
Step 4: From the substrate of step 2: Glycine + Tetrahydrofolate => Ammonia + 5,10-Methylenetetrahydrofolate. Glycine + Tetrahydrofolate + NAD+ <=> 5,10-Methylenetetrahydrofolate + Ammonia + CO2 + NADH + H+ (R01221, EC 1.4.1.27). Catalysed by glycine cleavage system P protein (glycine dehydrogenase): LJPFL01_3398; dihydrolipoyl dehydrogenase: LJPFL01_0752; glycine cleavage system T protein (aminomethyltransferase): LJPFL01_3400; glycine cleavage system H protein: LJPFL01_3399.

## Cysteine biosynthesis, homocysteine + serine => cysteine (module M00338, complete in this genome)
Step 1: L-Serine + L-Homocysteine => L-Cystathionine. L-Serine + L-Homocysteine <=> L-Cystathionine + H2O (R01290, EC 4.2.1.22). Catalysed by cystathionine beta-synthase: LJPFL01_1807.
Step 2: L-Cystathionine <=> L-Cysteine. L-Cystathionine + H2O <=> L-Cysteine + Ammonia + 2-Oxobutanoate (R01001, EC 4.4.1.1). Catalysed by cystathionine gamma-lyase: LJPFL01_1806.

## Further reactions
L-Aspartate 4-semialdehyde => L-2,4-Diaminobutanoate. L-Glutamate + L-Aspartate 4-semialdehyde <=> 2-Oxoglutarate + L-2,4-Diaminobutanoate (R06977, EC 2.6.1.76). Catalysed by diaminobutyrate-2-oxoglutarate transaminase: LJPFL01_2779.
Glycine <=> L-Serine. 5,10-Methylenetetrahydrofolate + Glycine + H2O <=> Tetrahydrofolate + L-Serine (R00945, EC 2.1.2.1). Catalysed by glycine hydroxymethyltransferase: LJPFL01_3090.
L-Serine => Pyruvate. L-Serine <=> Pyruvate + Ammonia (R00220, EC 4.3.1.17, 4.3.1.19). Catalysed by L-serine dehydratase: LJPFL01_2446, LJPFL01_3312; threonine dehydratase: LJPFL01_3667, LJPFL01_4130.
L-2,4-Diaminobutanoate => 1,3-Diaminopropane. L-2,4-Diaminobutanoate <=> 1,3-Diaminopropane + CO2 (R07650, EC 4.1.1.86). Catalysed by L-2,4-diaminobutyrate decarboxylase: LJPFL01_2780.
L-Threonine <=> Glycine. L-Threonine <=> Glycine + Acetaldehyde (R00751, EC 4.1.2.48). Catalysed by threonine aldolase: LJPFL01_1432.
Aminoacetone => Methylglyoxal. Aminoacetone + H2O + Oxygen <=> Methylglyoxal + Ammonia + Hydrogen peroxide (R02529, EC 1.4.3.21). Catalysed by primary-amine oxidase: LJPFL01_1998.
Glycine <=> L-Allothreonine. L-Allothreonine <=> Glycine + Acetaldehyde (R06171, EC 4.1.2.48). Catalysed by threonine aldolase: LJPFL01_1432.
L-Allothreonine => L-2-Amino-3-oxobutanoic acid. L-Allothreonine + NADP+ <=> L-2-Amino-3-oxobutanoic acid + NADPH + H+ (R10851, EC 1.1.1.381). Catalysed by 3-hydroxy acid dehydrogenase / malonic semialdehyde reductase: LJPFL01_1986.
L-Threonine => 2-Oxobutanoate. L-Threonine <=> 2-Oxobutanoate + Ammonia (R00996, EC 4.3.1.19). Catalysed by threonine dehydratase: LJPFL01_3667, LJPFL01_4130.
L-Threonine => L-2-Amino-3-oxobutanoic acid. L-Threonine + NAD+ <=> L-2-Amino-3-oxobutanoic acid + NADH + H+ (R01465, EC 1.1.1.103). Catalysed by threonine 3-dehydrogenase: LJPFL01_0112.
L-Serine <=> D-Serine (R00589, EC 5.1.1.10). Catalysed by amino-acid racemase: LJPFL01_3351.
D-Serine <=> Pyruvate. D-Serine <=> Pyruvate + Ammonia (R00221, EC 4.3.1.18). Catalysed by D-serine dehydratase: LJPFL01_0022.
L-Serine => L-Cysteine. L-Serine + Hydrogen sulfide <=> L-Cysteine + H2O (R00891, EC 4.2.1.22). Catalysed by cystathionine beta-synthase: LJPFL01_1807.
L-Serine => Phosphatidylserine. CDP-diacylglycerol + L-Serine <=> CMP + Phosphatidylserine (R01800, EC 2.7.8.8). Catalysed by CDP-diacylglycerol---serine O-phosphatidyltransferase: LJPFL01_3124.
L-Serine => L-Tryptophan. L-Serine + Indoleglycerol phosphate <=> L-Tryptophan + D-Glyceraldehyde 3-phosphate + H2O (R02722, EC 4.2.1.20). Catalysed by tryptophan synthase alpha chain: LJPFL01_2321; tryptophan synthase beta chain: LJPFL01_2320.
D-Glycerate <=> Hydroxypyruvate. D-Glycerate + NAD+ <=> Hydroxypyruvate + NADH + H+ (R01388, EC 1.1.1.81). Catalysed by glyoxylate/hydroxypyruvate/2-ketogluconate reductase: LJPFL01_0172; glyoxylate/hydroxypyruvate reductase: LJPFL01_1570.
D-Glycerate <=> Hydroxypyruvate. D-Glycerate + NADP+ <=> Hydroxypyruvate + NADPH + H+ (R01392, EC 1.1.1.79, 1.1.1.81). Catalysed by glyoxylate/hydroxypyruvate/2-ketogluconate reductase: LJPFL01_0172; glyoxylate/hydroxypyruvate reductase: LJPFL01_1570.
D-Glycerate => 2-Phospho-D-glycerate. D-Glycerate + ATP <=> 2-Phospho-D-glycerate + ADP (R08572, EC 2.7.1.165). Catalysed by glycerate 2-kinase: LJPFL01_3301, LJPFL01_3670.
2-Phospho-D-glycerate <=> 3-Phospho-D-glycerate (R01518, EC 5.4.2.11, 5.4.2.12). Catalysed by 2,3-bisphosphoglycerate-dependent phosphoglycerate mutase: LJPFL01_1306; 2,3-bisphosphoglycerate-independent phosphoglycerate mutase: LJPFL01_0116; 2,3-bisphosphoglycerate-dependent phosphoglycerate mutase: LJPFL01_0634.

## Other genes on the map
LJPFL01_0111: 2-amino-3-ketobutyrate coenzyme

## Modules complete in this genome
Serine biosynthesis, glycerate-3P => serine (M00020)
Cysteine biosynthesis, homocysteine + serine => cysteine (M00338)
Threonine biosynthesis, aspartate => homoserine => threonine (M00018)
Glycine cleavage system (M00621)
